Arginine and proline metabolism in Erwinia rhapontici BIGb0435
Subsystem of AGORA2 Erwinia rhapontici BIGb0435, a genome-scale metabolic model of Erwinia rhapontici BIGb0435, version 2.01. It holds 28 reactions and 36 genes.

1. 5-deoxyadenosine nuclosidase (5DOAN)
   5-Deoxyadenosine + H2O → 5-deoxyribose + Adenine  (cytosol)

2. acetylglutamate kinase (ACGK), EC 2.7.2.8
   N-acetyl-L-glutamate(2-) + ATP → N-acetyl-L-gamma-glutamyl phosphate(3-) + ADP  (cytosol)
   Genes: Erwinia_rhapontici_BIGb0435__.RAST.CDS.4212

3. Trans-aconitate methyltransferase (ACONMT), EC 2.1.1.144
   trans-Aconitate + S-Adenosyl-L-methionine → E-3-carboxy-2-pentenedioate 6-methyl ester + S-Adenosyl-L-homocysteine  (cytosol)
   Genes: Erwinia_rhapontici_BIGb0435__.RAST.CDS.3854

4. acetylornithine transaminase (ACOTA), EC 2.6.1.11
   N(2)-acetyl-L-ornithine + 2-Oxoglutarate ⇌ 2-acetamido-5-oxopentanoate + L-glutamate  (cytosol)
   Genes: Erwinia_rhapontici_BIGb0435__.RAST.CDS.4582

5. glutamate 5-kinase (GLU5K), EC 2.7.2.11
   ATP + L-glutamate → ADP + L-Glutamate 5-phosphate  (cytosol)
   Genes: Erwinia_rhapontici_BIGb0435__.RAST.CDS.4098

6. Glutamate-5-semialdehyde dehydrogenase, reversible (G5SDr), EC 1.2.1.41
   L-Glutamate 5-phosphate + H+ + NADPH ⇌ L-Glutamate 5-semialdehyde + NADP+ + phosphate  (cytosol)
   Genes: Erwinia_rhapontici_BIGb0435__.RAST.CDS.4099

7. Adenosylmethionine Decarboxylase (ADMDC), EC 4.1.1.50
   S-Adenosyl-L-methionine + H+ → S-Adenosylmethioninamine + CO2  (cytosol)
   Genes: Erwinia_rhapontici_BIGb0435__.RAST.CDS.1413

8. allophanate hydrolase (ALPHNH), EC 3.5.1.54
   Allophanate + H2O + 3 H+ → 2 CO2 + 2 Ammonium  (cytosol)
   Genes: Erwinia_rhapontici_BIGb0435__.RAST.CDS.1584 or ((Erwinia_rhapontici_BIGb0435__.RAST.CDS.3411 or Erwinia_rhapontici_BIGb0435__.RAST.CDS.747) and (Erwinia_rhapontici_BIGb0435__.RAST.CDS.746 or Erwinia_rhapontici_BIGb0435__.RAST.CDS.3412))

9. arginine decarboxylase (ARGDC), EC 4.1.1.19
   L-arginine + H+ → agmatinium(2+) + CO2  (cytosol)
   Genes: Erwinia_rhapontici_BIGb0435__.RAST.CDS.4032

10. agmatinase (AGMT), EC 3.5.3.11
   agmatinium(2+) + H2O → Putrescine + Urea  (cytosol)
   Genes: Erwinia_rhapontici_BIGb0435__.RAST.CDS.4033

11. Arginine succinyltransferase (AST), EC 2.3.1.109
   L-arginine + Succinyl-CoA → CoA + H+ + N2-Succinyl-L-arginine  (cytosol)
   Genes: Erwinia_rhapontici_BIGb0435__.RAST.CDS.3328

12. Succinylarginine dihydrolase (SADH), EC 2.6.1.69
   2 H2O + 2 H+ + N2-Succinyl-L-arginine → CO2 + 2 Ammonium + N2-Succinyl-L-ornithine  (cytosol)
   Genes: Erwinia_rhapontici_BIGb0435__.RAST.CDS.3326

13. Succinylornithine transaminase (SOTA), EC 2.6.1.81
   2-Oxoglutarate + N2-Succinyl-L-ornithine → L-glutamate + N2-Succinyl-L-glutamate 5-semialdehyde  (cytosol)
   Genes: Erwinia_rhapontici_BIGb0435__.RAST.CDS.3329

14. Succinylglutamic semialdehyde dehydrogenase (SGSAD), EC 1.2.1.71
   H2O + NAD+ + N2-Succinyl-L-glutamate 5-semialdehyde → 2 H+ + NADH + N2-Succinyl-L-glutamate  (cytosol)
   Genes: Erwinia_rhapontici_BIGb0435__.RAST.CDS.3327

15. Succinylglutamate desuccinylase (SGDS), EC 3.5.1.96
   H2O + N2-Succinyl-L-glutamate → L-glutamate + Succinate  (cytosol)
   Genes: Erwinia_rhapontici_BIGb0435__.RAST.CDS.3325

16. L-Erythro-4-Hydroxyglutamate:2-Oxoglutarate Aminotransferase (EHGLAT), EC 2.6.1.1
   2-Oxoglutarate + erythro-4-hydroxy-L-glutamate(1-) → 4-hydroxy-2-oxoglutarate(2-) + L-glutamate  (cytosol)
   Genes: Erwinia_rhapontici_BIGb0435__.RAST.CDS.489 or Erwinia_rhapontici_BIGb0435__.RAST.CDS.2489 or Erwinia_rhapontici_BIGb0435__.RAST.CDS.1175 or Erwinia_rhapontici_BIGb0435__.RAST.CDS.744 or Erwinia_rhapontici_BIGb0435__.RAST.CDS.4236 or Erwinia_rhapontici_BIGb0435__.RAST.CDS.2161 or Erwinia_rhapontici_BIGb0435__.RAST.CDS.4407 or Erwinia_rhapontici_BIGb0435__.RAST.CDS.2346 or Erwinia_rhapontici_BIGb0435__.RAST.CDS.115

17. 2-dehydro-3-deoxy-phosphogluconate aldolase (DDPGA), EC 4.1.2.14
   4-hydroxy-2-oxoglutarate(2-) ⇌ glyoxylate + Pyruvate  (cytosol)
   Genes: Erwinia_rhapontici_BIGb0435__.RAST.CDS.1005 and Erwinia_rhapontici_BIGb0435__.RAST.CDS.1005

18. methylthioadenosine nucleosidase (MTAN), EC 3.2.2.16
   5-Methylthioadenosine + H2O → 5-Methylthio-D-ribose + Adenine  (cytosol)
   Genes: Erwinia_rhapontici_BIGb0435__.RAST.CDS.1376 and Erwinia_rhapontici_BIGb0435__.RAST.CDS.1376

19. 5-methylthioribose kinase (MTRK), EC 2.7.1.100
   5-Methylthio-D-ribose + ATP → 5-Methylthio-5-deoxy-D-ribose 1-phosphate + ADP + H+  (cytosol)
   Genes: Erwinia_rhapontici_BIGb0435__.RAST.CDS.4087

20. 5-Methylthioribose-1-Phosphate Isomerase (MTRI), EC 5.3.1.23
   5-Methylthio-5-deoxy-D-ribose 1-phosphate ⇌ 5-Methylthio-5-deoxy-D-ribulose 1-phosphate  (cytosol)
   Genes: Erwinia_rhapontici_BIGb0435__.RAST.CDS.4086

21. 5-Methylthio-5-Deoxy-D-Ribulose 1-Phosphate Dehydratase (MDRPD), EC 4.2.1.109
   5-Methylthio-5-deoxy-D-ribulose 1-phosphate → 2,3-diketo-5-methylthio-1-phosphopentane + H2O  (cytosol)
   Genes: Erwinia_rhapontici_BIGb0435__.RAST.CDS.4083

22. ornithine cyclodeaminase (ORNCD), EC 4.3.1.12
   Ornithine → Ammonium + L-proline  (cytosol)
   Genes: Erwinia_rhapontici_BIGb0435__.RAST.CDS.2768

23. L-ProlineNADP+ 5-oxidoreductase (P5CRyr), EC 1.5.1.2
   NADP+ + L-proline ⇌ 1-Pyrroline-5-carboxylate + 2 H+ + NADPH  (cytosol)
   Genes: Erwinia_rhapontici_BIGb0435__.RAST.CDS.4137

24. L-ProlineNAD+ 5-Oxidoreductase (PRO1x), EC 1.5.1.2, 1.5.99.8
   NAD+ + L-proline → 1-Pyrroline-5-carboxylate + 2 H+ + NADH  (cytosol)
   Genes: Erwinia_rhapontici_BIGb0435__.RAST.CDS.4137

25. Proline Dehydrogenase (PROD2), EC 1.5.-.-, 1.5.99.8
   FAD + L-proline → 1-Pyrroline-5-carboxylate + FADH2 + H+  (cytosol)
   Genes: Erwinia_rhapontici_BIGb0435__.RAST.CDS.918

26. Proline dehydrogenase (trans-4-Hydroxy-L-proline) (PROD3), EC 1.5.99.8
   trans-4-hydroxy-L-proline + FAD ⇌ L-1-Pyrroline-3-hydroxy-5-carboxylate + FADH2 + H+  (cytosol)
   Genes: Erwinia_rhapontici_BIGb0435__.RAST.CDS.918

27. Spermidine acetyltransferase (SPMDAT1), EC 2.3.1.57
   Acetyl-CoA + Spermidine → N(1)-acetylspermidinium(2+) + CoA + H+  (cytosol)
   Genes: Erwinia_rhapontici_BIGb0435__.RAST.CDS.3650

28. Spermidine acetyltransferase (N8) (SPMDAT2), EC 2.3.1.57, 2.6.1.29
   Acetyl-CoA + Spermidine → CoA + H+ + N(8)-acetylspermidinium(2+)  (cytosol)
   Genes: Erwinia_rhapontici_BIGb0435__.RAST.CDS.3650

Genes: Erwinia_rhapontici_BIGb0435__.RAST.CDS.4212, Erwinia_rhapontici_BIGb0435__.RAST.CDS.3854, Erwinia_rhapontici_BIGb0435__.RAST.CDS.4582, Erwinia_rhapontici_BIGb0435__.RAST.CDS.1413, Erwinia_rhapontici_BIGb0435__.RAST.CDS.4033, Erwinia_rhapontici_BIGb0435__.RAST.CDS.1584, Erwinia_rhapontici_BIGb0435__.RAST.CDS.3411, Erwinia_rhapontici_BIGb0435__.RAST.CDS.747, Erwinia_rhapontici_BIGb0435__.RAST.CDS.746, Erwinia_rhapontici_BIGb0435__.RAST.CDS.3412, Erwinia_rhapontici_BIGb0435__.RAST.CDS.4032, Erwinia_rhapontici_BIGb0435__.RAST.CDS.3328, Erwinia_rhapontici_BIGb0435__.RAST.CDS.1005, Erwinia_rhapontici_BIGb0435__.RAST.CDS.489, Erwinia_rhapontici_BIGb0435__.RAST.CDS.2489, Erwinia_rhapontici_BIGb0435__.RAST.CDS.1175, Erwinia_rhapontici_BIGb0435__.RAST.CDS.744, Erwinia_rhapontici_BIGb0435__.RAST.CDS.4236, Erwinia_rhapontici_BIGb0435__.RAST.CDS.2161, Erwinia_rhapontici_BIGb0435__.RAST.CDS.4407, Erwinia_rhapontici_BIGb0435__.RAST.CDS.2346, Erwinia_rhapontici_BIGb0435__.RAST.CDS.115, Erwinia_rhapontici_BIGb0435__.RAST.CDS.4099, Erwinia_rhapontici_BIGb0435__.RAST.CDS.4098, Erwinia_rhapontici_BIGb0435__.RAST.CDS.4083, Erwinia_rhapontici_BIGb0435__.RAST.CDS.1376, Erwinia_rhapontici_BIGb0435__.RAST.CDS.4086, Erwinia_rhapontici_BIGb0435__.RAST.CDS.4087, Erwinia_rhapontici_BIGb0435__.RAST.CDS.2768, Erwinia_rhapontici_BIGb0435__.RAST.CDS.4137, Erwinia_rhapontici_BIGb0435__.RAST.CDS.918, Erwinia_rhapontici_BIGb0435__.RAST.CDS.3326, Erwinia_rhapontici_BIGb0435__.RAST.CDS.3325, Erwinia_rhapontici_BIGb0435__.RAST.CDS.3327, Erwinia_rhapontici_BIGb0435__.RAST.CDS.3329, Erwinia_rhapontici_BIGb0435__.RAST.CDS.3650